Predicted complex ARHGEF11-FAM124B-METTL2B-NAT16 and others
Organism: Homo sapiens
Complex Portal accession: CPX-21888

Components:
1. ARHGEF11 (Rho guanine nucleotide exchange factor 11, UniProt O15085)
2. TIGD3 (Tigger transposable element-derived protein 3, UniProt Q6B0B8)
3. METTL2B (tRNA N(3)-cytidine methyltransferase METTL2B, UniProt Q6P1Q9)
4. NAT16 (Histidine N-acetyltransferase, UniProt Q8N8M0)
5. FAM124B (Protein FAM124B, UniProt Q9H5Z6)

hu.MAP: huMAP3_11551.1
Evidence: machine learning method evidence used in automatic assertion (ECO:0008004)